Organism: Tieghemostelium lacteum. Proteins placed by automatic annotation (unreviewed entries).

Sub-pathway: protoheme from protoporphyrin-IX
Step 1 of 1: protoporphyrin ferrochelatase (EC 4.98.1.1). Genes: DLAC_11199 (A0A151Z3G8)
  heme b + 2 H(+) = protoporphyrin IX + Fe(2+) [RHEA:22584]

Pathway: protoheme biosynthesis (porphyrin-containing compound metabolism) in Tieghemostelium lacteum.
